Galactose metabolism in Faecalibacter rhinopitheci

Class: Carbohydrate metabolism. Proteins placed by automatic annotation (unreviewed entries).

Member: UDP-glucose 4-epimerase (EC 5.1.3.2). Genes: galE (IM532_03785, A0A8J7K3U2)
  UDP-alpha-D-glucose = UDP-alpha-D-galactose [RHEA:22168]
